# Cytoskeleton organisation > microfilament network > actin polymerisation > actin capping protein heterodimer

Organism: Beta vulgaris subsp. vulgaris
Source: MapMan bin assignment (MapMan store resource 534)

Cytoskeleton organisation > microfilament network > actin polymerisation > actin capping protein heterodimer > component alpha (1):
bv4_075820_mkux

Cytoskeleton organisation > microfilament network > actin polymerisation > actin capping protein heterodimer > component beta (1):
- bv_012400_afmc

Identifier: 20.2.2.7
Parent bin: Cytoskeleton organisation > microfilament network > actin polymerisation
Child terms with annotated genes: Cytoskeleton organisation > microfilament network > actin polymerisation > actin capping protein heterodimer > component alpha (1); Cytoskeleton organisation > microfilament network > actin polymerisation > actin capping protein heterodimer > component beta (1)
